3,8-divinyl-chlorophyllide a biosynthesis I (aerobic, light-dependent)

Organism: Sphagnum fallax
Source: SfallaxCyc enzyme list, placed on PMN pathways by enzyme name (computationally predicted pathway/genome database)

Identifier: CHLOROPHYLL-SYN
Synonyms: light-dependent aerobic 3,8-divinyl-chlorophyllide a biosynthesis I; light-dependent aerobic chlorophyllide a biosynthesis I
Pathway class: Chlorophyllide a Biosynthesis
Linked pathways: chlorophyllide a -> chlorophyll a biosynthesis I; uroporphyrinogen-III -> tetrapyrrole biosynthesis I (from glutamate)
Evidence in the reference record: computational, experimental
References: PMID 1392602, 7889936, 20127142, 8616232

Summary (from the reference record of this pathway):
General Information: Chlorophyll is a green photosynthetic pigment found in photosynthetic plants, algae, and bacteria. Its name is derived from ancient Greek: chloros = green and phyllon = leaf. Chlorophyll absorbs mostly in the blue and, to a lesser extent, red portions of the electromagnetic spectrum, hence its intense green color. There are several variants of chlorophyll (for example, see chlorophyll cycle for the biosynthesis of chlorophyll b and bacteriochlorophyll a biosynthesis for the biosynthesis of bacteriochlorophyll a). T This pathway describes the formation of chlorophyllide a, an important intermediate in the biosynthesis of all chlorophylls. About This Pathway The biosynthetic pathway of chlorophylls begins with the condensation of eight molecules of 5-aminolevulinate (ALA, originating from L-glutamate) to uroporphyrinogen-III, the first cyclic tetrapyrrole (see tetrapyrrole biosynthesis I (from glutamate)). This compound is then sequentially converted to protoporphyrin IX, which is the branch-point intermediate to hemes and chlorophylls. The incorporation of Mg2+ into protoporphyrin IX occurs at the next step, resulting in the formation of Mg-protoporphyrin (MgP). A methyl transferase subsequently converts MgP into magnesium-protoporphyrin IX 13-monomethyl ester (MgPMME), which is the substrate for a cyclase reaction, involving molecular oxygen. The cyclase forms 3,8-divinyl protochlorophyllide a, an intermediate that contains a fifth ring (ring E), characteristic of all chlorophylls. Finally, a combined action by 3,8-divinyl protochlorophyllide a 8-vinyl-reductase (NADPH) and protochlorophyllide oxidoreductase results in the light-dependent formation of chlorophyllide a. This biosynthetic pathway, which occurs in all aerobic photosynthetic organisms, has been described through genetic analysis of bacterial mutants and in vitro reconstitution of individual reactions [PMID 9442890, 12242396, 14617630].

Reaction steps:
1. uroporphyrinogen-III + 4 H+ => coproporphyrinogen III + 4 CO2 (EC 4.1.1.37; UROGENDECARBOX-RXN)
   enzyme: uroporphyrinogen decarboxylase, encoded by Sphfalx05G105100, Sphfalx15G103300, Sphfalx08G137000, Sphfalx19G045700
2. coproporphyrinogen III + dioxygen + 2 H+ => protoporphyrinogen IX + 2 CO2 + 2 H2O (EC 1.3.3.3; RXN0-1461)
   enzyme: coproporphyrinogen III oxidase, encoded by Sphfalx15G068700, Sphfalx01G195600, Sphfalx02G127200
3. protoporphyrinogen IX + 3 dioxygen => protoporphyrin IX + 3 hydrogen peroxide (EC 1.3.3.4; PROTOPORGENOXI-RXN)
   enzyme: protoporphyrinogen oxidase, encoded by Sphfalx15G004000, Sphfalx04G127300
4. ATP + protoporphyrin IX + Mg2+ + H2O => 3 H+ + Mg-protoporphyrin + phosphate + ADP (EC 6.6.1.1; RXN1F-20)
   enzyme: magnesium chelatase, encoded by Sphfalx01G129100, Sphfalx03G065300, Sphfalx04G068400
5. S-adenosyl-L-methionine + Mg-protoporphyrin => S-adenosyl-L-homocysteine + magnesium-protoporphyrin IX 13-monomethyl ester (EC 2.1.1.11; RXN-MG-PROTOPORPHYRIN-METHYLESTER-SYN)
   enzyme: S-adenosyl-L-methionine:Mg-protoporphyrin IX methyltransferase, encoded by Sphfalx03G120300
6. magnesium-protoporphyrin IX 13-monomethyl ester + dioxygen + NADPH + H+ => 131-hydroxy-magnesium-protoporphyrin IX 13-monomethyl ester + NADP+ + H2O (EC 1.14.13.81; RXN-5282)
   no enzyme is linked to this step in the database
7. 131-hydroxy-magnesium-protoporphyrin IX 13-monomethyl ester + NADPH + H+ + dioxygen => 131-oxo-magnesium-protoporphyrin IX 13-monomethyl ester + NADP+ + 2 H2O (EC 1.14.13.81; RXN-5283)
   no enzyme is linked to this step in the database
8. 131-oxo-magnesium-protoporphyrin IX 13-monomethyl ester + dioxygen + NADPH => 3,8-divinyl protochlorophyllide a + NADP+ + 2 H2O (EC 1.14.13.81; RXN-5284)
   no enzyme is linked to this step in the database
9. 3,8-divinyl protochlorophyllide a + NADPH + H+ + hν => NADP+ + 3,8-divinyl chlorophyllide a (EC 1.3.1.33; RXN-5285)
   no enzyme is linked to this step in the database

Genes (13): Sphfalx05G105100, Sphfalx15G103300, Sphfalx08G137000, Sphfalx19G045700, Sphfalx15G068700, Sphfalx01G195600, Sphfalx02G127200, Sphfalx15G004000, Sphfalx04G127300, Sphfalx01G129100, Sphfalx03G065300, Sphfalx04G068400, Sphfalx03G120300
